A KEGG organism pathway
Organism: Bordetella petrii (Prokaryotes > Bacteria > Betaproteobacteria > Bordetella)
The steps and any description are KEGG's general ones. This genome's genes are matched to them by orthology.

## Reaction sequence 1 (genes listed for only part of it)
1. D-Glucose 1-phosphate => dTDP-glucose. Reaction R02328. No gene is listed for this step.
2. dTDP-glucose => dTDP-4-oxo-6-deoxy-D-glucose. dTDP-glucose <=> dTDP-4-oxo-6-deoxy-D-glucose + H2O (R06513, EC 4.2.1.46). Catalysed by dTDP-glucose 4,6-dehydratase: rfbB (Bpet4800).
3. dTDP-4-oxo-6-deoxy-D-glucose <=> dTDP-4-dehydro-beta-L-rhamnose (R06514, EC 5.1.3.13). Catalysed by dTDP-4-dehydrorhamnose 3,5-epimerase: Bpet4802.
4. dTDP-4-dehydro-beta-L-rhamnose => dTDP-L-rhamnose. dTDP-L-rhamnose + NADP+ <=> dTDP-4-dehydro-beta-L-rhamnose + NADPH + H+ (R02777, EC 1.1.1.133). Catalysed by dTDP-4-dehydrorhamnose reductase: rfbD (Bpet4801).

This pathway is Polyketide sugar unit biosynthesis - Bordetella petrii.
KEGG pathway bpt00523
Class: Metabolism > Metabolism of terpenoids and polyketides
